Viral life cycle - HIV-1 - Vitreoscilla filiformis
KEGG pathway vff03250
Organism: Vitreoscilla filiformis (Prokaryotes > Bacteria > Betaproteobacteria > Vitreoscilla)
Projected from a reference pathway through KEGG orthologs, so not all of it need apply to this organism.
Class: Genetic Information Processing > Information processing in viruses

[Genes]
* VITFI_CDS2188: Peptidylprolyl isomerase [K03767; EC 5.2.1.8]
